Organism: Polynucleobacter tropicus. Proteins placed by automatic annotation (unreviewed entries).

Sub-pathway: UDP-alpha-D-glucuronate from UDP-alpha-D-glucose
Step 1 of 1: UDP-glucose 6-dehydrogenase (EC 1.1.1.22). Genes: DCO17_02515 (A0A6M9PN61)
  UDP-alpha-D-glucose + 2 NAD(+) + H2O = UDP-alpha-D-glucuronate + 2 NADH + 3 H(+) [RHEA:23596]

Pathway: UDP-alpha-D-glucuronate biosynthesis (nucleotide-sugar biosynthesis) in Polynucleobacter tropicus.
